Nucleotide interconversion in Prevotella ruminicola 23
Subsystem of AGORA2 Prevotella ruminicola 23, a genome-scale metabolic model of Prevotella ruminicola 23, version 2.01. It holds 55 reactions and 37 genes.
Reactions are grouped by the subsystem they have in other AGORA2 strains.

1. 2,3-Cyclic UMP 3-nucleotidohydrolase, EC 3.1.4.16
   2,3-cyclic UMP(1-) + H2O -> 3-UMP(2-) + H+  (cytoplasm)
   Genes: g.559.peg.408

2. 2,3-Cyclic CMP 3-nucleotidohydrolase, EC 3.1.4.16
   2,3-Cyclic CMP + H2O -> 3-cmp + H+  (cytoplasm)
   Genes: g.559.peg.408

3. 2,3-Cyclic AMP 3-nucleotidohydrolase, EC 3.1.4.16
   2,3-Cyclic AMP + H2O -> 3-AMP(2-) + H+  (cytoplasm)
   Genes: g.559.peg.408

4. 2,3-Cyclic GMP 3-nucleotidohydrolase, EC 3.1.4.16
   2,3-Cyclic GMP + H2O -> 3-GMP + H+  (cytoplasm)
   Genes: g.559.peg.408

5. deoxycytidine kinase, EC 2.7.1.74
   ATP + Deoxycytidine <-> ADP + dCMP + H+  (cytoplasm)

6. Cytidylate Kinase (dCMP), EC 2.7.4.13, 2.7.4.14, 2.7.4.25
   ATP + dCMP <-> ADP + dCDP  (cytoplasm)
   Genes: g.559.peg.2010 or g.559.peg.1282 or g.559.peg.881 or g.559.peg.684 or g.559.peg.2006

7. adenylate kinase (dCTP)
   AMP + dCTP <-> ADP + dCDP  (cytoplasm)
   Genes: 264731.4.2791_17.peg

8. Adenylate Kinase, EC 2.7.4.3
   AMP + ATP <-> 2 ADP  (cytoplasm)
   Genes: 264731.4.2791_17.peg

9. adenylate kinase (dTTP)
   AMP + dTTP <-> ADP + dTDP  (cytoplasm)
   Genes: 264731.4.2791_17.peg

10. Adentylate Kinase (GTP), EC 2.7.4.10, 2.7.4.4
   AMP + GTP <-> ADP + GDP  (cytoplasm)
   Genes: 264731.4.2791_17.peg

11. Adenylosuccinate Synthase, EC 6.3.4.4
   L-aspartate + GTP + IMP -> N6-(1,2-Dicarboxyethyl)-AMP + GDP + 2 H+ + phosphate  (cytoplasm)
   Genes: 264731.4.943.peg

12. 3, 5-Bisphosphate Nucleotidase, EC 3.1.3.7, 3.1.3.97
   H2O + adenosine 3,5-bismonophosphate(4-) -> AMP + phosphate  (cytoplasm)

13. CTP Synthase (NH3), EC 6.3.4.2
   ATP + Ammonium + UTP -> ADP + CTP + 2 H+ + phosphate  (cytoplasm)
   Genes: g.559.peg.1744 or g.559.peg.1761

14. adenylate kinase (CTP)
   AMP + CTP <-> ADP + CDP  (cytoplasm)
   Genes: 264731.4.2791_17.peg

15. Cytidylate Kinase (CMP), EC 2.7.4.14, 2.7.4.25
   ATP + CMP <-> ADP + CDP  (cytoplasm)
   Genes: g.559.peg.2010 or g.559.peg.1282 or g.559.peg.2006 or g.559.peg.684 or g.559.peg.881

16. ribonucleoside-triphosphate reductase (CTP), EC 1.17.4.2
   CTP + Reduced thioredoxin -> dCTP + H2O + Oxidized thioredoxin  (cytoplasm)
   Genes: g.559.peg.1654 or g.559.peg.722

17. ATPcytidine 5-Phosphotransferase, EC 2.7.1.213, 2.7.1.48
   ATP + Cytidine -> ADP + CMP + H+  (cytoplasm)
   Genes: g.559.peg.846 or g.559.peg.1648 or g.559.peg.1249

18. cytidine kinase (GTP), EC 2.7.1.213, 2.7.1.48
   Cytidine + GTP -> CMP + GDP + H+  (cytoplasm)
   Genes: g.559.peg.846 or g.559.peg.1648 or g.559.peg.1249

19. ITPcytidine 5-phosphotransferase, EC 2.7.4.14
   Cytidine + ITP(3-) -> CMP + H+ + IDP(3-)  (cytoplasm)
   Genes: g.559.peg.2010 or g.559.peg.1282 or g.559.peg.2006 or g.559.peg.684 or g.559.peg.881

20. UTPcytidine 5-phosphotransferase, EC 2.7.1.48
   Cytidine + UTP -> CMP + H+ + UDP  (cytoplasm)
   Genes: g.559.peg.846 or g.559.peg.1648 or g.559.peg.1249

21. Deoxyuridine Kinase (ATP:Deoxyuridine), EC 2.7.1.145, 2.7.1.21
   ATP + Deoxyuridine -> ADP + dUMP + H+  (cytoplasm)
   Genes: g.559.peg.213

22. Thymidylate Synthase, EC 2.1.1.45
   dUMP + 5,10-Methylenetetrahydrofolate -> 7,8-Dihydrofolate + dTMP  (cytoplasm)
   Genes: 264731.4.1231_20.peg

23. DTMP Kinase, EC 2.7.4.12, 2.7.4.13, 2.7.4.9
   ATP + dTMP -> ADP + dTDP  (cytoplasm)

24. ATP:dUMP Phosphotransferase, EC 3.2.1.18
   ATP + dUMP <-> ADP + dUDP  (cytoplasm)
   Genes: g.559.peg.1148

25. adenylate kinase (dUTP)
   AMP + dUTP <-> ADP + dUDP  (cytoplasm)
   Genes: 264731.4.2791_17.peg

26. Deoxyuridine Phosphorylase, EC 2.4.2.1, 2.4.2.2, 2.4.2.3, 2.4.2.4
   Deoxyuridine + phosphate <-> 2-Deoxy-D-ribose 1-phosphate + uracil  (cytoplasm)
   Genes: g.559.peg.2803 or g.559.peg.2234 or g.559.peg.1269

27. IMP Dehydrogenase, EC 1.1.1.205
   H2O + IMP + NAD+ -> H+ + NADH + Xanthosine 5-phosphate  (cytoplasm)
   Genes: 264731.4.1632_19.peg

28. GMP Synthase, EC 6.3.5.2
   ATP + L-glutamine + H2O + Xanthosine 5-phosphate -> AMP + L-glutamate + GMP + 2 H+ + Diphosphate  (cytoplasm)
   Genes: 264731.4.31_17.peg

29. Guanylate Kinase (GMP:ATP), EC 2.7.4.8
   ATP + GMP <-> ADP + GDP  (cytoplasm)
   Genes: g.559.peg.1148 or g.559.peg.1148

30. guanylate kinase (GMPdATP), EC 2.7.4.8
   dATP + GMP <-> dADP + GDP  (cytoplasm)
   Genes: g.559.peg.1148

31. adenylate kinase (dATP)
   AMP + dATP <-> ADP + dADP  (cytoplasm)
   Genes: 264731.4.2791_17.peg

32. ATP:AMP Phosphotransferase Ec:2.7.4.11
   ATP + dAMP(2-) <-> ADP + dADP  (cytoplasm)
   Genes: g.559.peg.1165

33. 5-Nucleotidase (GMP), EC 3.1.3.5
   GMP + H2O -> Guanosine + phosphate  (cytoplasm)
   Genes: g.559.peg.408 or g.559.peg.377 or g.559.peg.261 or g.559.peg.405

34. Guanosine Aminohydrolase, EC 3.5.4.15
   Guanosine + H2O + H+ <-> Ammonium + xanthosine  (cytoplasm)
   Genes: g.559.peg.2098

35. Purine-Nucleoside Phosphorylase (Xanthosine), EC 2.4.2.-, 2.4.2.1
   phosphate + xanthosine <-> alpha-D-Ribose 1-phosphate + Xanthine  (cytoplasm)
   Genes: g.559.peg.1269 or g.559.peg.2803 or g.559.peg.2234

36. Purine-Nucleoside Phosphorylase (Adenosine), EC 2.4.2.1
   Adenosine + phosphate <-> Adenine + alpha-D-Ribose 1-phosphate  (cytoplasm)
   Genes: g.559.peg.1269 or g.559.peg.2234 or g.559.peg.2803

37. 5-Nucleotidase (XMP), EC 3.1.3.5
   H2O + Xanthosine 5-phosphate -> phosphate + xanthosine  (cytoplasm)
   Genes: g.559.peg.408 or g.559.peg.377 or g.559.peg.261 or g.559.peg.405

38. 5-Nucleotidase (AMP), EC 3.1.3.5
   AMP + H2O -> Adenosine + phosphate  (cytoplasm)
   Genes: g.559.peg.408 or g.559.peg.405 or g.559.peg.261 or g.559.peg.377

39. Adenosine Kinase, EC 2.7.1.20, 2.7.1.74
   Adenosine + ATP -> ADP + AMP + H+  (cytoplasm)
   Genes: g.559.peg.1990

40. guanosine-3,5-bis(diphosphate) 3-diphosphatase, EC 3.1.7.2
   H2O + Guanosine 3,5-bis(diphosphate) -> GDP + Diphosphate  (cytoplasm)
   Genes: g.559.peg.829

41. ribonucleoside-triphosphate reductase (ATP), EC 1.17.4.2
   ATP + Reduced thioredoxin -> dATP + H2O + Oxidized thioredoxin  (cytoplasm)
   Genes: g.559.peg.722 or g.559.peg.1654

42. ribonucleoside-triphosphate reductase (GTP), EC 1.17.4.2
   GTP + Reduced thioredoxin -> dGTP + H2O + Oxidized thioredoxin  (cytoplasm)
   Genes: g.559.peg.1654 or g.559.peg.722

43. adenylate kinase (dGTP)
   AMP + dGTP <-> ADP + dGDP  (cytoplasm)
   Genes: 264731.4.2791_17.peg

44. Deoxyguanylate Kinase (dGMP:ATP), EC 2.7.4.12, 2.7.4.13, 2.7.4.8
   ATP + dGMP <-> ADP + dGDP  (cytoplasm)
   Genes: g.559.peg.1148 or g.559.peg.1148

45. Nucleoside triphosphate tripolyhydrolase, EC 3.1.5.1
   dGTP + H2O -> Deoxyguanosine + triphosphate(5-)  (cytoplasm)
   Genes: g.559.peg.2850 or g.559.peg.2211

46. ATP:Deoxyguanosine 5-Phosphotransferase, EC 2.7.1.113
   ATP + Deoxyguanosine -> ADP + dGMP + H+  (cytoplasm)
   Genes: ((g.559.peg.1120 or g.559.peg.1445) and (g.559.peg.1120 or g.559.peg.1445)) or g.559.peg.1445 or g.559.peg.1120

47. 5-Nucleotidase (dGMP), EC 3.1.3.5, 3.1.3.89
   dGMP + H2O -> Deoxyguanosine + phosphate  (cytoplasm)
   Genes: g.559.peg.377 or g.559.peg.261 or g.559.peg.405 or g.559.peg.408

48. adenylate kinase (Inorganic triphosphate), EC 2.7.4.3
   AMP + triphosphate(5-) <-> ADP + Diphosphate  (cytoplasm)
   Genes: g.559.peg.1165

49. ribonucleoside-triphosphate reductase (UTP), EC 1.17.4.2
   Reduced thioredoxin + UTP -> dUTP + H2O + Oxidized thioredoxin  (cytoplasm)
   Genes: g.559.peg.1654 or g.559.peg.722

50. Sulfate Adenylyltransferase, EC 2.7.7.4
   ATP + H+ + sulfate -> 5-adenylyl sulfate(2-) + Diphosphate  (cytoplasm)
   Genes: 264731.4.384_4.peg or 264731.4.388_11.peg

51. Thymidine Kinase (ATP:Thymidine), EC 2.7.1.145, 2.7.1.21
   ATP + Thymidine -> ADP + dTMP + H+  (cytoplasm)
   Genes: g.559.peg.213

52. UMP Kinase, EC 2.7.4.14, 2.7.4.22, 2.7.4.4
   ATP + UMP <-> ADP + UDP  (cytoplasm)
   Genes: 264731.4.peg.1839

53. Uridine triphosphate:AMP phosphotransferase, EC 2.7.4.10
   AMP + UTP <-> ADP + UDP  (cytoplasm)
   Genes: 264731.4.2791_17.peg

54. Deoxyadenosine Kinase, EC 2.7.1.145, 2.7.1.74, 2.7.1.76
   ATP + 2-deoxyadenosine -> ADP + dAMP(2-) + H+  (cytoplasm)
   Genes: (g.559.peg.1445 or g.559.peg.1120) and (g.559.peg.1120 or g.559.peg.1445)

55. 5-Nucleotidase (dAMP), EC 3.1.3.5, 3.1.3.89
   dAMP(2-) + H2O -> 2-deoxyadenosine + phosphate  (cytoplasm)
   Genes: g.559.peg.408 or g.559.peg.261 or g.559.peg.377 or g.559.peg.405